Protein biosynthesis > ribosome biogenesis > rRNA biosynthesis > post-transcriptional rRNA modification > methylation > rRNA guanosine methyltransferase (RID2/Bud23/WBSCR22)
Saccharum spontaneum, MapMan bin assignment (PLAZA 5.0)

Identifier: 17.1.1.2.1.4
Parent bin: Protein biosynthesis > ribosome biogenesis > rRNA biosynthesis > post-transcriptional rRNA modification > methylation

Genes assigned to this bin (4):
Sspon.04G0001260-1A, Sspon.04G0001260-2B, Sspon.04G0001260-3D, Sspon.04G0001240-2D
